# RNA processing > organelle machinery > pre-mRNA splicing > mitochondrial RNA splicing > group-II intron splicing > RNA helicase (PMH)

Organism: Pisum sativum
Source: MapMan bin assignment (PLAZA 5.0)

Genes assigned to this bin (2):
- Psat5g182920
- Psat2g018120

Identifier: 16.11.4.2.1.4
Parent bin: RNA processing > organelle machinery > pre-mRNA splicing > mitochondrial RNA splicing > group-II intron splicing
